Organism: Aureococcus anophagefferens. Proteins placed by automatic annotation (unreviewed entries).

Other members. Genes: AURANDRAFT_21325 (F0Y0A9)

Pathway: S-adenosylmethioninamine biosynthesis (amine and polyamine biosynthesis) in Aureococcus anophagefferens.
